L-valine biosynthesis in Aliikangiella coralliicola

Class: Amino-acid biosynthesis. Proteins placed by automatic annotation (unreviewed entries).

Sub-pathway: L-valine from pyruvate
Step 1 of 4: acetolactate synthase (EC 2.2.1.6). Genes: FLL46_20055 (A0A545U7M2), ilvB (FLL46_15470, A0A545UCK3), ilvN (FLL46_15465, A0A545UCK9)
  2 pyruvate + H(+) = (2S)-2-acetolactate + CO2 [RHEA:25249]
Step 2 of 4: ketol-acid reductoisomerase (NADP(+)) (EC 1.1.1.86); ketol-acid reductoisomerase [NAD(P)(+)] (EC 1.1.1.383). Genes: ilvC (FLL46_02140, A0A545UJQ6)
  (2R)-2,3-dihydroxy-3-methylbutanoate + NADP(+) = (2S)-2-acetolactate + NADPH + H(+) [RHEA:22068]
  (2R,3R)-2,3-dihydroxy-3-methylpentanoate + NADP(+) = (S)-2-ethyl-2-hydroxy-3-oxobutanoate + NADPH + H(+) [RHEA:13493]
Step 3 of 4: dihydroxy-acid dehydratase (EC 4.2.1.9). Genes: ilvD (FLL46_20040, A0A545U7L7)
  (2R)-2,3-dihydroxy-3-methylbutanoate = 3-methyl-2-oxobutanoate + H2O [RHEA:24809]
  (2R,3R)-2,3-dihydroxy-3-methylpentanoate = (S)-3-methyl-2-oxopentanoate + H2O [RHEA:27694]
Step 4 of 4: branched-chain-amino-acid transaminase (EC 2.6.1.42). Genes: ilvE (FLL46_20045, A0A545U7L8)
  L-leucine + 2-oxoglutarate = 4-methyl-2-oxopentanoate + L-glutamate [RHEA:18321]
  L-isoleucine + 2-oxoglutarate = (S)-3-methyl-2-oxopentanoate + L-glutamate [RHEA:24801]
  L-valine + 2-oxoglutarate = 3-methyl-2-oxobutanoate + L-glutamate [RHEA:24813]
